A KEGG organism pathway
Organism: Rufibacter radiotolerans (Prokaryotes > Bacteria > Bacteroidota > Rufibacter)
Genes are placed on KEGG's reference pathway by orthology. The organism may not use every step.
Only part of this genome's gene assignments is listed here.

[Reaction sequence 1]
1) alpha-D-Glucose => alpha-D-Glucose 6-phosphate. ATP + alpha-D-Glucose <=> ADP + alpha-D-Glucose 6-phosphate (R01786, EC 2.7.1.2). Catalysed by glucokinase: TH63_08825.
2) alpha-D-Glucose 6-phosphate <=> D-Glucose 1-phosphate. D-Glucose 1-phosphate <=> alpha-D-Glucose 6-phosphate (R00959, EC 5.4.2.2). Catalysed by phosphoglucomutase: TH63_09635.
3) D-Glucose 1-phosphate <=> UDP-glucose. UTP + D-Glucose 1-phosphate <=> Diphosphate + UDP-glucose (R00289, EC 2.7.7.9). Catalysed by UTP--glucose-1-phosphate uridylyltransferase: TH63_07170.

[Reaction sequence 2]
1) D-Fructose 6-phosphate <=> D-Mannose 6-phosphate. D-Mannose 6-phosphate <=> D-Fructose 6-phosphate (R00772, EC 5.3.1.8). Catalysed by mannose-6-phosphate isomerase: TH63_10105.
2) D-Mannose 6-phosphate <=> D-Mannose 1-phosphate (R01818, EC 5.4.2.8). Catalysed by phosphomannomutase: TH63_16355.
3) D-Mannose 1-phosphate <=> GDP-mannose. GTP + D-Mannose 1-phosphate <=> Diphosphate + GDP-mannose (R00885, EC 2.7.7.13). Catalysed by mannose-1-phosphate guanylyltransferase: TH63_02495.

[Reaction sequence 3]
1) alpha-D-Galactose => alpha-D-Galactose 1-phosphate. ATP + alpha-D-Galactose <=> ADP + alpha-D-Galactose 1-phosphate (R01092, EC 2.7.1.6). Catalysed by galactokinase: TH63_15615.
2) alpha-D-Galactose 1-phosphate <=> UDP-alpha-D-galactose. UDP-glucose + alpha-D-Galactose 1-phosphate <=> D-Glucose 1-phosphate + UDP-alpha-D-galactose (R00955, EC 2.7.7.12). Catalysed by UDPglucose--hexose-1-phosphate uridylyltransferase: TH63_15620.

[Reaction sequence 4]
1) UDP-glucose => UDP-glucuronate. UDP-glucose + H2O + 2 NAD+ <=> UDP-glucuronate + 2 NADH + 2 H+ (R00286, EC 1.1.1.22). Catalysed by UDPglucose 6-dehydrogenase: TH63_02700.
2) UDP-glucuronate <=> UDP-D-galacturonate (R01385, EC 5.1.3.6). Catalysed by UDP-glucuronate 4-epimerase: TH63_01650.

[Reaction sequence 5 (genes listed for only part of it)]
1) D-Fructose 6-phosphate => D-Glucosamine 6-phosphate. L-Glutamine + D-Fructose 6-phosphate <=> L-Glutamate + D-Glucosamine 6-phosphate (R00768, EC 2.6.1.16). Catalysed by glutamine---fructose-6-phosphate transaminase (isomerizing): TH63_17460.
2) D-Glucosamine 6-phosphate <=> alpha-D-Glucosamine 1-phosphate. Reaction R02060.
3) alpha-D-Glucosamine 1-phosphate => N-Acetyl-alpha-D-glucosamine 1-phosphate. Reaction R05332.
4) N-Acetyl-alpha-D-glucosamine 1-phosphate => UDP-N-acetyl-alpha-D-glucosamine. Reaction R00416.
5) UDP-N-acetyl-alpha-D-glucosamine => UDP-N-acetyl-3-(1-carboxyvinyl)-D-glucosamine. Phosphoenolpyruvate + UDP-N-acetyl-alpha-D-glucosamine <=> UDP-N-acetyl-3-(1-carboxyvinyl)-D-glucosamine + Orthophosphate (R00660, EC 2.5.1.7). Catalysed by UDP-N-acetylglucosamine 1-carboxyvinyltransferase: TH63_05470.
6) UDP-N-acetyl-3-(1-carboxyvinyl)-D-glucosamine => UDP-N-acetylmuramate. UDP-N-acetylmuramate + NAD+ <=> UDP-N-acetyl-3-(1-carboxyvinyl)-D-glucosamine + NADH + H+ (R03191, EC 1.3.1.98). Catalysed by UDP-N-acetylmuramate dehydrogenase: TH63_09060. Alternatively: UDP-N-acetylmuramate + NADP+ <=> UDP-N-acetyl-3-(1-carboxyvinyl)-D-glucosamine + NADPH + H+ (R03192, EC 1.3.1.98). Catalysed by UDP-N-acetylmuramate dehydrogenase: TH63_09060.

[Further reactions]
1,6-Anhydro-N-acetyl-beta-muramate => N-Acetylmuramic acid 6-phosphate. ATP + 1,6-Anhydro-N-acetyl-beta-muramate + H2O <=> ADP + N-Acetylmuramic acid 6-phosphate (R12755, EC 2.7.1.170). Catalysed by anhydro-N-acetylmuramic acid kinase: TH63_04465.
UDP-glucose <=> UDP-alpha-D-galactose (R00291, EC 5.1.3.2). Catalysed by UDP-glucose 4-epimerase: TH63_02820, TH63_16880.
D-Glucosamine 6-phosphate => D-Fructose 6-phosphate. D-Glucosamine 6-phosphate + H2O <=> D-Fructose 6-phosphate + Ammonia (R00765, EC 3.5.99.6). Catalysed by glucosamine-6-phosphate deaminase: TH63_05595.
UDP-N-acetyl-alpha-D-glucosamine <=> UDP-N-acetyl-D-galactosamine (R00418, EC 5.1.3.7). Catalysed by UDP-N-acetylglucosamine/UDP-N-acetyl-alpha-D-glucosaminouronate 4-epimerase: TH63_16870.
N-Acetyl-D-glucosamine <=> N-Acetyl-D-mannosamine (R01207, EC 5.1.3.8). Catalysed by N-acylglucosamine 2-epimerase: TH63_14515.
N-Acetyl-D-glucosamine 6-phosphate => D-Glucosamine 6-phosphate. N-Acetyl-D-glucosamine 6-phosphate + H2O <=> D-Glucosamine 6-phosphate + Acetate (R02059, EC 3.5.1.25). Catalysed by N-acetylglucosamine-6-phosphate deacetylase: TH63_18710.
Chitobiose => N-Acetyl-D-glucosamine. Chitobiose + H2O <=> 2 N-Acetyl-D-glucosamine (R00022, EC 3.2.1.52). Catalysed by beta-N-acetylhexosaminidase: TH63_12300; hexosaminidase: TH63_14290, TH63_16220.
N-Acetylmuramic acid 6-phosphate <=> N-Acetyl-D-glucosamine 6-phosphate. (R)-Lactate + N-Acetyl-D-glucosamine 6-phosphate <=> N-Acetylmuramic acid 6-phosphate + H2O (R08555, EC 4.2.1.126). Catalysed by N-acetylmuramic acid 6-phosphate etherase: TH63_19290.
alpha-D-Glucose 6-phosphate <=> beta-D-Fructose 6-phosphate (R02740, EC 5.3.1.9). Catalysed by glucose-6-phosphate isomerase: pgi (TH63_01735).
alpha-D-Glucose 6-phosphate <=> D-Fructose 6-phosphate (R13199, EC 5.3.1.9). Catalysed by glucose-6-phosphate isomerase: pgi.
D-Glucose 1-phosphate => dTDP-glucose. dTTP + D-Glucose 1-phosphate <=> Diphosphate + dTDP-glucose (R02328, EC 2.7.7.24). Catalysed by glucose-1-phosphate thymidylyltransferase: TH63_16500, TH63_16865, TH63_18265.
1,4-beta-D-Xylan => D-Xylose. D-Xylose + 1,4-beta-D-Xylan <=> 1,4-beta-D-Xylan + H2O (R01433, EC 3.2.1.37). Catalysed by xylan 1,4-beta-xylosidase: TH63_05320, TH63_11825, TH63_14725.
Arabinan => L-Arabinose. Arabinan + H2O <=> Arabinan + L-Arabinose (R01762, EC 3.2.1.55). Catalysed by alpha-L-arabinofuranosidase: TH63_00400; arabinoxylan arabinofuranohydrolase: TH63_14715.

Name of this pathway: Amino sugar and nucleotide sugar metabolism - Rufibacter radiotolerans
KEGG pathway ruf00520
Class: Metabolism > Glycan biosynthesis and metabolism

[Modules complete in this genome]
UDP-Glc biosynthesis, Glc => UDP-Glc (M00549)
UDP-Gal biosynthesis, Gal => UDP-Gal (M00554)
UDP-GlcA/GalA biosynthesis, UDP-Glc => UDP-GlcA => UDP-GalA (M00999)
GDP-Man biosynthesis, Fru-6P => GDP-Man (M01000)
